# D-Amino acid metabolism - Pseudomonas viridinivis
KEGG pathway pvii00470
Organism: Pseudomonas viridinivis (Prokaryotes > Bacteria > other Gammaproteobacteria > Pseudomonas)
The steps and any description are KEGG's general ones. This genome's genes are matched to them by orthology.
Only part of this genome's gene assignments is listed here.
Class: Metabolism > Metabolism of other amino acids

Reactions:
- D-Glutamine => D-Glutamate. D-Glutamine + H2O <=> D-Glutamate + Ammonia (R01579, EC 3.5.1.2). Catalysed by glutaminase: glsB (AABC73_17705).
- D-Phenylalanine => Phenylpyruvate. D-Phenylalanine + H2O + Quinone <=> Phenylpyruvate + Ammonia + Hydroquinone (R01374, EC 1.4.5.1). Catalysed by D-amino-acid dehydrogenase: dadA (AABC73_00225).
- LL-2,6-Diaminoheptanedioate <=> meso-2,6-Diaminoheptanedioate (R02735, EC 5.1.1.7). Catalysed by diaminopimelate epimerase: dapF (AABC73_27695).
